Degradation of flavonoids - Tichowtungia aerotolerans
KEGG pathway taer00946
Organism: Tichowtungia aerotolerans (Prokaryotes > Bacteria > Kiritimatiellota > Tichowtungia)
Projected from a reference pathway through KEGG orthologs, so not all of it need apply to this organism.
Class: Metabolism > Biosynthesis of other secondary metabolites

Flavonoids are polyphenolic compounds with the C6-C3-C6 skeleton structure. Natural flavonoids, including their O-glycoside and C-glycoside forms, are synthesized as plant secondary metabolites and thus ubiquitously found in foods of plant origin. Because of the potential health benefits of dietary flavonoids, there has been much interest in characterizing the involvement of gut microbiome and identifying key metabolites and their interactions. For example, equol metabolized from soy products is known to have estrogenic activity.

## Reactions
- Daidzin => Daidzein. Daidzin + H2O <=> Daidzein + beta-D-Glucose (R13051, EC 3.2.1.21). Catalysed by beta-glucosidase: GT409_10090, GT409_10170.
- Genistin => Genistein. Genistin + H2O <=> Genistein + beta-D-Glucose (R13052, EC 3.2.1.21). Catalysed by beta-glucosidase: GT409_10090, GT409_10170.
- Rutin => Isoquercitrin. Rutin + H2O <=> Isoquercitrin + beta-L-Rhamnose (R13063, EC 3.2.1.40). Catalysed by alpha-L-rhamnosidase: GT409_04415, GT409_06680, GT409_10115, GT409_10245, GT409_14965.
- Isoquercitrin => Quercetin. Isoquercitrin + H2O <=> Quercetin + beta-D-Glucose (R13065, EC 3.2.1.21). Catalysed by beta-glucosidase: GT409_10090, GT409_10170.
- Naringin => Naringenin 7-O-beta-D-glucoside. Naringin + H2O <=> Naringenin 7-O-beta-D-glucoside + beta-L-Rhamnose (R13064, EC 3.2.1.40). Catalysed by alpha-L-rhamnosidase: GT409_04415, GT409_06680, GT409_10115, GT409_10245, GT409_14965.
- Naringenin 7-O-beta-D-glucoside => Naringenin. Naringenin 7-O-beta-D-glucoside + H2O <=> Naringenin + beta-D-Glucose (R13081, EC 3.2.1.21). Catalysed by beta-glucosidase: GT409_10090, GT409_10170.
